A KEGG organism pathway
Organism: Burkholderia savannae (Prokaryotes > Bacteria > Betaproteobacteria > Burkholderia)
Genes are placed on KEGG's reference pathway by orthology. The organism may not use every step.

## Reaction sequence 1 (genes listed for only part of it)
1) D-Glyceraldehyde 3-phosphate + Pyruvate <=> 1-Deoxy-D-xylulose 5-phosphate. Pyruvate + D-Glyceraldehyde 3-phosphate <=> 1-Deoxy-D-xylulose 5-phosphate + CO2 (R05636, EC 2.2.1.7). Catalysed by 1-deoxy-D-xylulose-5-phosphate synthase: WS86_27920.
2) 1-Deoxy-D-xylulose 5-phosphate => 2-C-Methyl-D-erythritol 4-phosphate. 2-C-Methyl-D-erythritol 4-phosphate + NADP+ <=> 1-Deoxy-D-xylulose 5-phosphate + NADPH + H+ (R05688, EC 1.1.1.267). Catalysed by 1-deoxy-D-xylulose-5-phosphate reductoisomerase: WS86_07730.
3) 2-C-Methyl-D-erythritol 4-phosphate => 4-(Cytidine 5'-diphospho)-2-C-methyl-D-erythritol. 2-C-Methyl-D-erythritol 4-phosphate + CTP <=> 4-(Cytidine 5'-diphospho)-2-C-methyl-D-erythritol + Diphosphate (R05633, EC 2.7.7.60). Catalysed by 2-C-methyl-D-erythritol 4-phosphate cytidylyltransferase: WS86_08050.
4) 4-(Cytidine 5'-diphospho)-2-C-methyl-D-erythritol => 2-Phospho-4-(cytidine 5'-diphospho)-2-C-methyl-D-erythritol. 4-(Cytidine 5'-diphospho)-2-C-methyl-D-erythritol + ATP <=> 2-Phospho-4-(cytidine 5'-diphospho)-2-C-methyl-D-erythritol + ADP (R05634, EC 2.7.1.148). Catalysed by 4-diphosphocytidyl-2-C-methyl-D-erythritol kinase: ipk (WS86_16245).
5) 2-Phospho-4-(cytidine 5'-diphospho)-2-C-methyl-D-erythritol => 2-C-Methyl-D-erythritol 2,4-cyclodiphosphate. 2-Phospho-4-(cytidine 5'-diphospho)-2-C-methyl-D-erythritol <=> 2-C-Methyl-D-erythritol 2,4-cyclodiphosphate + CMP (R05637, EC 4.6.1.12). Catalysed by 2-C-methyl-D-erythritol 2,4-cyclodiphosphate synthase: WS86_08055.
6) 2-C-Methyl-D-erythritol 2,4-cyclodiphosphate => 1-Hydroxy-2-methyl-2-butenyl 4-diphosphate. 2-C-Methyl-D-erythritol 2,4-cyclodiphosphate + 2 Reduced ferredoxin <=> 1-Hydroxy-2-methyl-2-butenyl 4-diphosphate + H2O + 2 Oxidized ferredoxin (R08689, EC 1.17.7.1). Catalysed by (E)-4-hydroxy-3-methylbut-2-enyl-diphosphate synthase: ispG (WS86_08740). Alternatively: 1-Hydroxy-2-methyl-2-butenyl 4-diphosphate + H2O + Oxidized flavodoxin <=> 2-C-Methyl-D-erythritol 2,4-cyclodiphosphate + Reduced flavodoxin (R10859, EC 1.17.7.3). Catalysed by (E)-4-hydroxy-3-methylbut-2-enyl-diphosphate synthase: ispG.
7) 1-Hydroxy-2-methyl-2-butenyl 4-diphosphate => Isopentenyl diphosphate. 1-Hydroxy-2-methyl-2-butenyl 4-diphosphate + 2 Reduced ferredoxin + 2 H+ <=> Isopentenyl diphosphate + 2 Oxidized ferredoxin + H2O (R05884, EC 1.17.7.4). Catalysed by 4-hydroxy-3-methylbut-2-en-1-yl diphosphate reductase: ispH (WS86_14345), WS86_19515.
8) Isopentenyl diphosphate <=> Dimethylallyl diphosphate. Reaction R01123. No gene is listed for this step.

## Reaction sequence 2 (genes listed for only part of it)
1) Dimethylallyl diphosphate + Isopentenyl diphosphate => Geranyl diphosphate. Dimethylallyl diphosphate + Isopentenyl diphosphate <=> Diphosphate + Geranyl diphosphate (R01658, EC 2.5.1.1). Catalysed by farnesyl diphosphate synthase: WS86_27925.
2) Geranyl diphosphate + Isopentenyl diphosphate => trans,trans-Farnesyl diphosphate. Geranyl diphosphate + Isopentenyl diphosphate <=> Diphosphate + trans,trans-Farnesyl diphosphate (R02003, EC 2.5.1.10). Catalysed by farnesyl diphosphate synthase: WS86_27925.
3) trans,trans-Farnesyl diphosphate + Isopentenyl diphosphate => Geranylgeranyl diphosphate. Reaction R02061. No gene is listed for this step.

## Further reactions
- Acetyl-CoA <=> Acetoacetyl-CoA. 2 Acetyl-CoA <=> CoA + Acetoacetyl-CoA (R00238, EC 2.3.1.9). Catalysed by acetyl-CoA C-acetyltransferase: WS86_17005, WS86_17035, WS86_00475, WS86_08280, WS86_08860, WS86_08895.
- (S)-3-Hydroxy-3-methylglutaryl-CoA => (R)-Mevalonate. (R)-Mevalonate + CoA + 2 NADP+ <=> (S)-3-Hydroxy-3-methylglutaryl-CoA + 2 NADPH + 2 H+ (R02082, EC 1.1.1.34). Catalysed by hydroxymethylglutaryl-CoA reductase (NADPH): WS86_15315.
- trans-Anhydromevalonate 5-phosphate => Isopentenyl phosphate. trans-Anhydromevalonate 5-phosphate <=> Isopentenyl phosphate + CO2 (R12895, EC 4.1.1.126). Catalysed by flavin prenyltransferase: WS86_02805.
- 1-Hydroxy-2-methyl-2-butenyl 4-diphosphate => Dimethylallyl diphosphate. Dimethylallyl diphosphate + 2 Oxidized ferredoxin + H2O <=> 1-Hydroxy-2-methyl-2-butenyl 4-diphosphate + 2 Reduced ferredoxin + 2 H+ (R08210, EC 1.17.7.4). Catalysed by 4-hydroxy-3-methylbut-2-en-1-yl diphosphate reductase: ispH, WS86_19515.
- trans,trans-Farnesyl diphosphate => di-trans,poly-cis-Undecaprenyl diphosphate. trans,trans-Farnesyl diphosphate + 8 Isopentenyl diphosphate <=> di-trans,poly-cis-Undecaprenyl diphosphate + 8 Diphosphate (R06447, EC 2.5.1.31). Catalysed by undecaprenyl diphosphate synthase: WS86_07720.
- trans,trans-Farnesyl diphosphate => all-trans-Octaprenyl diphosphate. trans,trans-Farnesyl diphosphate + 5 Isopentenyl diphosphate <=> all-trans-Octaprenyl diphosphate + 5 Diphosphate (R09248, EC 2.5.1.90). Catalysed by octaprenyl-diphosphate synthase: WS86_03200.
- S-Farnesyl protein => Protein C-terminal S-farnesyl-L-cysteine. S-Farnesyl protein + H2O <=> Protein C-terminal S-farnesyl-L-cysteine + Peptide (R09845, EC 3.4.24.84). Catalysed by STE24 endopeptidase: WS86_05930.

## Compounds on the reference map, across all species
Pyruvate; Acetyl-CoA; D-Glyceraldehyde 3-phosphate; Isopentenyl diphosphate; Dimethylallyl diphosphate; Acetoacetyl-CoA; Geranyl diphosphate; Geranylgeranyl diphosphate; (S)-3-Hydroxy-3-methylglutaryl-CoA; (R)-Mevalonate; trans,trans-Farnesyl diphosphate; (R)-5-Phosphomevalonate; (2E,6E)-Farnesol; (R)-5-Diphosphomevalonate; all-trans-Hexaprenyl diphosphate; cis-1,4-Polyisoprene; 2-trans,6-trans-Farnesal; all-trans-Nonaprenyl diphosphate; all-trans-Octaprenyl diphosphate; all-trans-Heptaprenyl diphosphate; Protein C-terminal S-farnesyl-L-cysteine; di-trans,poly-cis-Undecaprenyl diphosphate; Protein C-terminal S-farnesyl-L-cysteine methyl ester; Phytyl diphosphate; ditrans,polycis-Polyprenyl diphosphate; Polyprenol; 2-C-Methyl-D-erythritol 4-phosphate; 4-(Cytidine 5'-diphospho)-2-C-methyl-D-erythritol; 2-Phospho-4-(cytidine 5'-diphospho)-2-C-methyl-D-erythritol; 1-Deoxy-D-xylulose 5-phosphate; 2-C-Methyl-D-erythritol 2,4-cyclodiphosphate; 1-Hydroxy-2-methyl-2-butenyl 4-diphosphate; Isoprene; 2-cis,6-trans-Farnesyl diphosphate; all-trans-Decaprenyl diphosphate; trans,octacis-Decaprenyl diphosphate; Farnesylcysteine; 2-cis,6-cis-Farnesyl diphosphate; tritrans,heptacis-Undecaprenyl diphosphate; trans,polycis-Polyprenyl diphosphate; S-Farnesyl protein; trans,trans-Farnesyl phosphate; Isopentenyl phosphate; (R)-Mevalonate 3-phosphate; (R)-Mevalonate 3,5-bisphosphate; trans-Anhydromevalonate 5-phosphate

The pathway described above: Terpenoid backbone biosynthesis - Burkholderia savannae
KEGG pathway bsav00900
Class: Metabolism > Metabolism of terpenoids and polyketides

Terpenoids, also known as isoprenoids, are a large class of natural products consisting of isoprene (C5) units. There are two biosynthetic pathways, the mevalonate pathway and the non-mevalonate pathway or the MEP/DOXP pathway, for the terpenoid building blocks: isopentenyl diphosphate (IPP) and dimethylallyl diphosphate (DMAPP). The action of prenyltransferases then generates higher-order building blocks: geranyl diphosphate (GPP), farsenyl diphosphate (FPP), and geranylgeranyl diphosphate (GGPP), which are the precursors of monoterpenoids (C10), sesquiterpenoids (C15), and diterpenoids (C20), respectively. Condensation of these building blocks gives rise to the precursors of sterols (C30) and carotenoids (C40). The MEP/DOXP pathway is absent in higher animals and fungi, but in green plants the MEP/DOXP and mevalonate pathways co-exist in separate cellular compartments. The MEP/DOXP pathway, operating in the plastids, is responsible for the formation of essential oil monoterpenes and linalyl acetate, some sesquiterpenes, diterpenes, and carotenoids and phytol. The mevalonate pathway, operating in the cytosol, gives rise to triterpenes, sterols, and most sesquiterpenes.

## Related pathways
- Glycolysis / Gluconeogenesis; Steroid biosynthesis; Ubiquinone and other terpenoid-quinone biosynthesis; Cysteine and methionine metabolism; Carotenoid biosynthesis; Sesquiterpenoid and triterpenoid biosynthesis
